Pathway: Fluorobenzoate degradation - Hyphomicrobium denitrificans ATCC 51888
KEGG pathway hdn00364
Organism: Hyphomicrobium denitrificans ATCC 51888 (Prokaryotes > Bacteria > Alphaproteobacteria > Hyphomicrobium)
Derived from the reference map by orthology, which does not show that the pathway is active here.
Class: Metabolism > Xenobiotics biodegradation and metabolism

Reactions:
* 5-Fluoromuconolactone => 2-Maleylacetate. 5-Fluoromuconolactone + H2O <=> 2-Maleylacetate + Hydrofluoric acid (R08120, EC 3.1.1.45). Catalysed by carboxymethylenebutenolidase: Hden_2787.
* 4-Fluoromuconolactone => 2-Maleylacetate. 4-Fluoromuconolactone + H2O <=> 2-Maleylacetate + Hydrofluoric acid (R08121, EC 3.1.1.45). Catalysed by carboxymethylenebutenolidase: Hden_2787.
